Organism: Methanotorris igneus Kol 5, genome GCF_000214415.1 (Euryarchaeota); 9 of 16 orthologous groups of one pathway present.

- LeuB, Isocitrate dehydrogenase (COG0473; EC 1.1.1.42): METIG_RS00200 (WP_013798210.1, 335 aa), METIG_RS01015 (WP_013798372.1, 334 aa)
- SucD, Succinyl-CoA synthetase, alpha subunit (COG0074; EC 6.2.1.5): METIG_RS03845 (WP_013798928.1, 286 aa)
- SucC, Succinyl-CoA synthetase, beta subunit (COG0045; EC 6.2.1.5): METIG_RS08310 (WP_013799773.1, 367 aa)
- SdhA, Succinate dehydrogenase, flavoprotein subunit (COG1053; EC 1.3.5.1): METIG_RS00085 (WP_013798189.1, 536 aa)
- SdhB/FrdB, Succinate dehydrogenase, Fe-S protein subunit (COG0479; EC 1.3.5.1): METIG_RS02765 (WP_013798723.1, 493 aa)
- TtdA, Fumarate hydratase class I, N-terminal domain (COG1951; EC 4.2.1.2): METIG_RS06460 (WP_013799418.1, 280 aa)
- FumA, Fumarate hydratase class I, C-terminal domain (COG1838; EC 4.2.1.2): METIG_RS06160 (WP_013799361.1, 199 aa)
- Mdh, Malate dehydrogenase (COG0039; EC 1.1.1.37): METIG_RS00155 (WP_013798202.1, 313 aa)
- AllD, Malate dehydrogenase (COG2055; EC 1.1.1.37): METIG_RS03525 (WP_013798869.1, 347 aa)
Not found in this genome: GltA (COG0372), AcnA (COG1048), AcnB (COG1049), Icd (COG0538), IcdM (COG2838), SucA (COG0567), FumC (COG0114)

Pathway or system: TCA cycle.
